Organism: Nocardia neocaledoniensis. Proteins placed by automatic annotation (unreviewed entries).

Sub-pathway: pyridoxine 5'-phosphate from D-erythrose 4-phosphate
Step 3 of 5: phosphoserine transaminase (EC 2.6.1.52). Genes: serC (DFR69_103505, A0A317NS35)
  O-phospho-L-serine + 2-oxoglutarate = 3-phosphooxypyruvate + L-glutamate [RHEA:14329]
  4-(phosphooxy)-L-threonine + 2-oxoglutarate = (R)-3-hydroxy-2-oxo-4-phosphooxybutanoate + L-glutamate [RHEA:16573]

Pathway: pyridoxine 5'-phosphate biosynthesis (cofactor biosynthesis) in Nocardia neocaledoniensis.
